A KEGG organism pathway
Organism: Myotis davidii (David's myotis) (Eukaryotes > Animals > Mammals > Chiroptera)
Derived from the reference map by orthology, which does not show that the pathway is active here.

Reaction sequence 1:
Step 1: Pyruvate + Thiamin diphosphate => 2-(alpha-Hydroxyethyl)thiamine diphosphate. Pyruvate + Thiamin diphosphate <=> 2-(alpha-Hydroxyethyl)thiamine diphosphate + CO2 (R00014, EC 1.2.4.1). Catalysed by pyruvate dehydrogenase E1 component subunit alpha: PDHA2 (102759810), PDHA1 (102771346), 102775559; pyruvate dehydrogenase E1 component subunit beta: PDHB (102765778).
Step 2: 2-(alpha-Hydroxyethyl)thiamine diphosphate + Enzyme N6-(lipoyl)lysine <=> [Dihydrolipoyllysine-residue acetyltransferase] S-acetyldihydrolipoyllysine + Thiamin diphosphate (R03270, EC 1.2.4.1). Catalysed by pyruvate dehydrogenase E1 component subunit alpha: PDHA2, PDHA1, 102775559; pyruvate dehydrogenase E1 component subunit beta: PDHB.
Step 3: [Dihydrolipoyllysine-residue acetyltransferase] S-acetyldihydrolipoyllysine => Acetyl-CoA + Enzyme N6-(dihydrolipoyl)lysine. Acetyl-CoA + Enzyme N6-(dihydrolipoyl)lysine <=> CoA + [Dihydrolipoyllysine-residue acetyltransferase] S-acetyldihydrolipoyllysine (R02569, EC 2.3.1.12). Catalysed by pyruvate dehydrogenase E2 component (dihydrolipoyllysine-residue acetyltransferase): DLAT (102757510).
Alternative to steps 1-3: Pyruvate => Acetyl-CoA. Pyruvate + CoA + NAD+ <=> Acetyl-CoA + CO2 + NADH + H+ (R00209, EC 1.2.1.104). Catalysed by pyruvate dehydrogenase E1 component subunit alpha: PDHA2, PDHA1, 102775559; pyruvate dehydrogenase E1 component subunit beta: PDHB; dihydrolipoyl dehydrogenase: DLD (102774631); pyruvate dehydrogenase E2 component (dihydrolipoyllysine-residue acetyltransferase): DLAT.
Step 4: Enzyme N6-(dihydrolipoyl)lysine <=> Enzyme N6-(lipoyl)lysine. Enzyme N6-(dihydrolipoyl)lysine + NAD+ <=> Enzyme N6-(lipoyl)lysine + NADH + H+ (R07618, EC 1.8.1.4). Catalysed by dihydrolipoyl dehydrogenase: DLD.

Reaction sequence 2:
Step 1: Glycine + Lipoylprotein <=> [Protein]-S8-aminomethyldihydrolipoyllysine + CO2 (R03425, EC 1.4.4.2). Catalysed by glycine cleavage system P protein (glycine dehydrogenase): GLDC (102768967).
Step 2: [Protein]-S8-aminomethyldihydrolipoyllysine + Tetrahydrofolate <=> Dihydrolipoylprotein + 5,10-Methylenetetrahydrofolate + Ammonia (R04125, EC 2.1.2.10). Catalysed by glycine cleavage system T protein (aminomethyltransferase): AMT (102767893).
Step 3: Dihydrolipoylprotein <=> Lipoylprotein. Dihydrolipoylprotein + NAD+ <=> Lipoylprotein + NADH + H+ (R03815, EC 1.8.1.4). Catalysed by dihydrolipoyl dehydrogenase: DLD.
Step 4: From the substrate of step 2: Glycine + Tetrahydrofolate => Ammonia + 5,10-Methylenetetrahydrofolate. Glycine + Tetrahydrofolate + NAD+ <=> 5,10-Methylenetetrahydrofolate + Ammonia + CO2 + NADH + H+ (R01221, EC 1.4.1.27). Catalysed by glycine cleavage system P protein (glycine dehydrogenase): GLDC; dihydrolipoyl dehydrogenase: DLD; glycine cleavage system T protein (aminomethyltransferase): AMT; glycine cleavage system H protein: 102754084, GCSH (102771680).

Reaction sequence 3 (genes listed for only part of it):
Step 1: Octanoyl-[acp] => [Lipoyl-carrier protein E2]-N6-octanoyl-L-lysine. Octanoyl-[acp] + Lipoyl-carrier protein E2 <=> [Lipoyl-carrier protein E2]-N6-octanoyl-L-lysine + Acyl-carrier protein (R12427, EC 2.3.1.181). Catalysed by lipoyltransferase 1: LIPT1 (102761033).
Step 2: [Lipoyl-carrier protein E2]-N6-octanoyl-L-lysine => Enzyme N6-(dihydrolipoyl)lysine. [Lipoyl-carrier protein E2]-N6-octanoyl-L-lysine + [Fe-S] cluster scaffold protein carrying a [4Fe-4S]2+ cluster + 2 S-Adenosyl-L-methionine + 2 Reduced [2Fe-2S] ferredoxin + 8 H+ <=> Enzyme N6-(dihydrolipoyl)lysine + [Fe-S] cluster scaffold protein + 2 Hydrogen sulfide + 4 Fe2+ + 2 L-Methionine + 2 5'-Deoxyadenosine + 2 Oxidized [2Fe-2S] ferredoxin (R12423, EC 2.8.1.8). Catalysed by lipoyl synthase: LIAS (102759930).
Step 3: From the substrate of step 1: Octanoyl-[acp] => [Glycine cleavage system H]-N6-octanoyl-L-lysine. Reaction R12428. No gene is listed for this step.
Step 4: [Glycine cleavage system H]-N6-octanoyl-L-lysine => Dihydrolipoylprotein. [Glycine cleavage system H]-N6-octanoyl-L-lysine + [Fe-S] cluster scaffold protein carrying a [4Fe-4S]2+ cluster + 2 S-Adenosyl-L-methionine + 2 Reduced [2Fe-2S] ferredoxin + 8 H+ <=> Dihydrolipoylprotein + [Fe-S] cluster scaffold protein + 2 Hydrogen sulfide + 4 Fe2+ + 2 L-Methionine + 2 5'-Deoxyadenosine + 2 Oxidized [2Fe-2S] ferredoxin (R12424, EC 2.8.1.8). Catalysed by lipoyl synthase: LIAS.

Further reactions:
Dihydrolipoylprotein => Enzyme N6-(dihydrolipoyl)lysine. Dihydrolipoylprotein + Lipoyl-carrier protein E2 <=> Glycine cleavage system H + Enzyme N6-(dihydrolipoyl)lysine (R12432, EC 2.3.1.204). Catalysed by lipoyltransferase 1: LIPT1.
Links Enzyme N6-(dihydrolipoyl)lysine + 2-Methylpropanoyl-CoA and [Dihydrolipoyllysine-residue (2-methylpropanoyl)transferase] S-(2-methylpropanoyl)dihydrolipoyllysine. 2-Methylpropanoyl-CoA + Enzyme N6-(dihydrolipoyl)lysine <=> CoA + [Dihydrolipoyllysine-residue (2-methylpropanoyl)transferase] S-(2-methylpropanoyl)dihydrolipoyllysine (R02662, EC 2.3.1.168). Catalysed by 2-oxoisovalerate dehydrogenase E2 component (dihydrolipoyl transacylase): DBT (102756474).
Links Enzyme N6-(dihydrolipoyl)lysine + (S)-2-Methylbutanoyl-CoA and [Dihydrolipoyllysine-residue (2-methylpropanoyl)transferase] S-(2-methylbutanoyl)dihydrolipoyllysine. (S)-2-Methylbutanoyl-CoA + Enzyme N6-(dihydrolipoyl)lysine <=> CoA + [Dihydrolipoyllysine-residue (2-methylpropanoyl)transferase] S-(2-methylbutanoyl)dihydrolipoyllysine (R03174, EC 2.3.1.168). Catalysed by 2-oxoisovalerate dehydrogenase E2 component (dihydrolipoyl transacylase): DBT.
Links Enzyme N6-(dihydrolipoyl)lysine + 3-Methylbutanoyl-CoA and [Dihydrolipoyllysine-residue (2-methylpropanoyl)transferase] S-(3-methylbutanoyl)dihydrolipoyllysine. 3-Methylbutanoyl-CoA + Enzyme N6-(dihydrolipoyl)lysine <=> CoA + [Dihydrolipoyllysine-residue (2-methylpropanoyl)transferase] S-(3-methylbutanoyl)dihydrolipoyllysine (R04097, EC 2.3.1.168). Catalysed by 2-oxoisovalerate dehydrogenase E2 component (dihydrolipoyl transacylase): DBT.
2-Oxoglutarate + Thiamin diphosphate => 3-Carboxy-1-hydroxypropyl-ThPP. 2-Oxoglutarate + Thiamin diphosphate <=> 3-Carboxy-1-hydroxypropyl-ThPP + CO2 (R00621, EC 1.2.4.2). Catalysed by 2-oxoglutarate dehydrogenase E1 component: OGDH (102754653), OGDHL (102766882).
3-Carboxy-1-hydroxypropyl-ThPP + Enzyme N6-(lipoyl)lysine <=> [Dihydrolipoyllysine-residue succinyltransferase] S-succinyldihydrolipoyllysine + Thiamin diphosphate (R03316, EC 1.2.4.2). Catalysed by 2-oxoglutarate dehydrogenase E1 component: OGDH, OGDHL.
Links Thiamin diphosphate + 3-Methyl-2-oxobutanoic acid and 2-Methyl-1-hydroxypropyl-ThPP. 3-Methyl-2-oxobutanoic acid + Thiamin diphosphate <=> 2-Methyl-1-hydroxypropyl-ThPP + CO2 (R07599, EC 1.2.4.4). Catalysed by 2-oxoisovalerate dehydrogenase E1 component subunit alpha: BCKDHA (102774136); 2-oxoisovalerate dehydrogenase E1 component subunit beta: BCKDHB (102772900).
Links 2-Methyl-1-hydroxypropyl-ThPP + Enzyme N6-(lipoyl)lysine and Thiamin diphosphate + [Dihydrolipoyllysine-residue (2-methylpropanoyl)transferase] S-(2-methylpropanoyl)dihydrolipoyllysine. 2-Methyl-1-hydroxypropyl-ThPP + Enzyme N6-(lipoyl)lysine <=> [Dihydrolipoyllysine-residue (2-methylpropanoyl)transferase] S-(2-methylpropanoyl)dihydrolipoyllysine + Thiamin diphosphate (R07600, EC 1.2.4.4). Catalysed by 2-oxoisovalerate dehydrogenase E1 component subunit alpha: BCKDHA; 2-oxoisovalerate dehydrogenase E1 component subunit beta: BCKDHB.
Links Thiamin diphosphate + 4-Methyl-2-oxopentanoate and 3-Methyl-1-hydroxybutyl-ThPP. 4-Methyl-2-oxopentanoate + Thiamin diphosphate <=> 3-Methyl-1-hydroxybutyl-ThPP + CO2 (R07601, EC 1.2.4.4). Catalysed by 2-oxoisovalerate dehydrogenase E1 component subunit alpha: BCKDHA; 2-oxoisovalerate dehydrogenase E1 component subunit beta: BCKDHB.
Links 3-Methyl-1-hydroxybutyl-ThPP + Enzyme N6-(lipoyl)lysine and Thiamin diphosphate + [Dihydrolipoyllysine-residue (2-methylpropanoyl)transferase] S-(3-methylbutanoyl)dihydrolipoyllysine. 3-Methyl-1-hydroxybutyl-ThPP + Enzyme N6-(lipoyl)lysine <=> [Dihydrolipoyllysine-residue (2-methylpropanoyl)transferase] S-(3-methylbutanoyl)dihydrolipoyllysine + Thiamin diphosphate (R07602, EC 1.2.4.4). Catalysed by 2-oxoisovalerate dehydrogenase E1 component subunit alpha: BCKDHA; 2-oxoisovalerate dehydrogenase E1 component subunit beta: BCKDHB.
Links Thiamin diphosphate + (S)-3-Methyl-2-oxopentanoic acid and 2-Methyl-1-hydroxybutyl-ThPP. (S)-3-Methyl-2-oxopentanoic acid + Thiamin diphosphate <=> 2-Methyl-1-hydroxybutyl-ThPP + CO2 (R07603, EC 1.2.4.4). Catalysed by 2-oxoisovalerate dehydrogenase E1 component subunit alpha: BCKDHA; 2-oxoisovalerate dehydrogenase E1 component subunit beta: BCKDHB.
Links 2-Methyl-1-hydroxybutyl-ThPP + Enzyme N6-(lipoyl)lysine and Thiamin diphosphate + [Dihydrolipoyllysine-residue (2-methylpropanoyl)transferase] S-(2-methylbutanoyl)dihydrolipoyllysine. 2-Methyl-1-hydroxybutyl-ThPP + Enzyme N6-(lipoyl)lysine <=> [Dihydrolipoyllysine-residue (2-methylpropanoyl)transferase] S-(2-methylbutanoyl)dihydrolipoyllysine + Thiamin diphosphate (R07604, EC 1.2.4.4). Catalysed by 2-oxoisovalerate dehydrogenase E1 component subunit alpha: BCKDHA; 2-oxoisovalerate dehydrogenase E1 component subunit beta: BCKDHB.
Thiamin diphosphate + 2-Oxoadipate => 4-Carboxy-1-hydroxybutyryl-ThPP. 2-Oxoadipate + Thiamin diphosphate <=> 4-Carboxy-1-hydroxybutyryl-ThPP + CO2 (R13166, EC 1.2.4.-). Catalysed by 2-oxoadipate dehydrogenase E1 component: DHTKD1 (102774163).
4-Carboxy-1-hydroxybutyryl-ThPP + Enzyme N6-(lipoyl)lysine <=> [Dihydrolipoyllysine-residue succinyltransferase] S-glutaryldihydrolipoyllysine + Thiamin diphosphate (R13167, EC 1.2.4.-). Catalysed by 2-oxoadipate dehydrogenase E1 component: DHTKD1.
[Dihydrolipoyllysine-residue succinyltransferase] S-glutaryldihydrolipoyllysine => Enzyme N6-(dihydrolipoyl)lysine + Glutaryl-CoA. Glutaryl-CoA + Enzyme N6-(dihydrolipoyl)lysine <=> CoA + [Dihydrolipoyllysine-residue succinyltransferase] S-glutaryldihydrolipoyllysine (R02571, EC 2.3.1.61). Catalysed by 2-oxoglutarate dehydrogenase E2 component (dihydrolipoamide succinyltransferase): DLST (102762242).
[Dihydrolipoyllysine-residue succinyltransferase] S-succinyldihydrolipoyllysine => Succinyl-CoA + Enzyme N6-(dihydrolipoyl)lysine. Succinyl-CoA + Enzyme N6-(dihydrolipoyl)lysine <=> CoA + [Dihydrolipoyllysine-residue succinyltransferase] S-succinyldihydrolipoyllysine (R02570, EC 2.3.1.61). Catalysed by 2-oxoglutarate dehydrogenase E2 component (dihydrolipoamide succinyltransferase): DLST.
(R)-Lipoate => Lipoyl-AMP. ATP + (R)-Lipoate <=> Diphosphate + Lipoyl-AMP (R07770, EC 6.3.1.20). Catalysed by medium-chain acyl-CoA ligase / lipoate-activating enzyme: 102762433.
Lipoyl-AMP => Enzyme N6-(lipoyl)lysine. Lipoyl-AMP + Lipoyl-carrier protein E2 <=> Enzyme N6-(lipoyl)lysine + AMP (R12450). Catalysed by lipoyltransferase 1: LIPT1.

The pathway described above: Lipoic acid metabolism - Myotis davidii (David's myotis)
KEGG pathway myd00785
Class: Metabolism > Metabolism of cofactors and vitamins

Modules complete in this genome:
Glycine cleavage system (M00621)
Pyruvate oxidation, pyruvate => acetyl-CoA (M00307)
